A KEGG organism pathway
Organism: Leguminivora glycinivorella (soybean pod borer) (Eukaryotes > Animals > Insects > Lepidoptera)
Derived from the reference map by orthology, which does not show that the pathway is active here.

## Interactions and regulation (reference wiring, genes placed by orthology)
Nfs1 activates Uba4.
Urm1 activates Uba4.
Mocs2B binds Uba4 and Mocs2A.

## Genes
Nfs1 (125227391): LOW QUALITY PROTEIN: cysteine desulfurase, mitochondrial-like [K04487; EC 2.8.1.7]
Urm1 (125239469): ubiquitin-related modifier 1 homolog [K12161]
Uba4 (125239505): adenylyltransferase and sulfurtransferase MOCS3 [K11996; EC 2.7.7.80, 2.8.1.11]
Ctu2 (125225221): cytoplasmic tRNA 2-thiolation protein 2 [K14169]
Mocs2A (125232579): molybdopterin synthase sulfur carrier subunit [K21232]
Mocs2B (125232578): molybdopterin synthase catalytic subunit [K03635; EC 2.8.1.12]

This pathway is Sulfur relay system - Leguminivora glycinivorella (soybean pod borer).
KEGG pathway lgly04122
Class: Genetic Information Processing > Folding, sorting and degradation
